# Cell cycle organisation > cytokinesis > phragmoplast microtubule organization > Kinesin-12-regulating protein kinase (TIO)

Organism: Phyllostachys edulis
Source: MapMan bin assignment (PLAZA 5.0)

Genes assigned to this bin (1):
- PH02Gene34062

Identifier: 13.4.3.2
Parent bin: Cell cycle organisation > cytokinesis > phragmoplast microtubule organization
